Organism: Callithrix jacchus

Receptors in cell-cell communication lists:
AGER: listed by ConnectomeDB2025; inferred from the human pair; PMID 7592757
CXCR4 (C-X-C chemokine receptor type 4): listed by ConnectomeDB2025; inferred from the human pair; PMID 22370717
HAVCR2: listed by ConnectomeDB2025; inferred from the human pair; PMID 22842346
ITGAV: listed by ConnectomeDB2025; inferred from the human pair; PMID 20826760
ITGB3: listed by ConnectomeDB2025; inferred from the human pair; PMID 20826760
LRP1: listed by ConnectomeDB2025; inferred from the human pair; PMID 36028175
LY96: listed by ConnectomeDB2025; inferred from the human pair; PMID 25559892
SCARA5: listed by ConnectomeDB2025; inferred from the human pair; PMID 27647835
SDC1: listed by ConnectomeDB2025; inferred from the human pair; PMID 1369684
TLR2: listed by ConnectomeDB2025; inferred from the human pair; PMID 19143470
TLR4: listed by ConnectomeDB2025; inferred from the human pair; PMID 20348922
TREM1: listed by ConnectomeDB2025; inferred from the human pair; PMID 38203798

Ligand: HMGB1
Protein name: High mobility group protein B1